Organism: Aureimonas jatrophae. Proteins placed by automatic annotation (unreviewed entries).

Member: dTDP-4-dehydrorhamnose 3,5-epimerase (EC 5.1.3.13). Genes: SAMN05192530_10397 (A0A1H0GF40)
  dTDP-4-dehydro-6-deoxy-alpha-D-glucose = dTDP-4-dehydro-beta-L-rhamnose [RHEA:16969]
Member: dTDP-4-dehydrorhamnose reductase (EC 1.1.1.133). Genes: SAMN05192530_10399 (A0A1H0GFC3)
  dTDP-beta-L-rhamnose + NADP(+) = dTDP-4-dehydro-beta-L-rhamnose + NADPH + H(+) [RHEA:21796]

Pathway: dTDP-L-rhamnose biosynthesis (carbohydrate biosynthesis) in Aureimonas jatrophae.
